Organism: Cellulomonas composti. Proteins placed by automatic annotation (unreviewed entries).

Sub-pathway: S-adenosyl-L-methionine from L-methionine
Step 1 of 1: methionine adenosyltransferase (EC 2.5.1.6). Genes: metK (CCO02nite_01690, A0A511J689)
  L-methionine + ATP + H2O = S-adenosyl-L-methionine + phosphate + diphosphate [RHEA:21080]

Pathway: S-adenosyl-L-methionine biosynthesis (amino-acid biosynthesis) in Cellulomonas composti.
